Organism: Amborella trichopoda
Source: MapMan bin assignment (PLAZA 5.0)

Genes assigned to this bin (8):
ATR0068G065, ATR0564G309, ATR0629G117, ATR0665G652, ATR0705G215, ATR0739G148, ATR0749G086, ATR0752G124

MapMan bin: Protein biosynthesis > organelle machinery > mitochondrial ribosome > large ribosomal subunit proteome > component mtRPL7/L12
Identifier: 17.7.1.1.8
Parent bin: Protein biosynthesis > organelle machinery > mitochondrial ribosome > large ribosomal subunit proteome
